One subsystem of EMBL GEMs Nocardia uniformis NBRC 13702, a genome-scale metabolic model of Nocardia uniformis NBRC 13702: 3 reactions and 3 genes.
The model file names no subsystems; reactions are grouped by the subsystem or pathway that their identifiers have in BiGG, VMH, KEGG or MetaCyc, so a group may be only a fragment of its pathway.

1. D Fructose 1 phosphate D glyceraldehyde 3 phosphate lyase, EC 4.1.2.13
   D-Fructose 1-phosphate ⇌ Dihydroxyacetone phosphate + D-Glyceraldehyde  (cytosol)
   Genes: WP_067528778.1

2. Mannose 1 phosphate guanylyltransferase, EC 2.7.7.13
   GTP + H+ + D-Mannose 1-phosphate → GDP-D-mannose + Diphosphate  (cytosol)
   Genes: WP_067523028.1

3. D sorbitol dehydrogenase  D fructose producing, EC 1.1.1.15
   Nicotinamide adenine dinucleotide + D-Sorbitol → D-Fructose + H+ + Nicotinamide adenine dinucleotide - reduced  (cytosol)
   Genes: WP_067516559.1

Genes: WP_067528778.1, WP_067523028.1, WP_067516559.1

Subsystem: Fructose and mannose metabolism